# Aminoacyl-tRNA biosynthesis - Diaphorobacter ruginosibacter
KEGG pathway drg00970
Organism: Diaphorobacter ruginosibacter (Prokaryotes > Bacteria > Betaproteobacteria > Diaphorobacter)
The steps and any description are KEGG's general ones. This genome's genes are matched to them by orthology.
Only part of this genome's gene assignments is listed here.
Class: Genetic Information Processing > Translation

Reactions
* L-Alanine => L-Alanyl-tRNA. ATP + L-Alanine + tRNA(Ala) <=> AMP + Diphosphate + L-Alanyl-tRNA (R03038, EC 6.1.1.7). Catalysed by alanyl-tRNA synthetase: alaS (H9K76_11475).
* L-Asparaginyl-tRNA(Asn) => L-Aspartyl-tRNA(Asn). L-Asparaginyl-tRNA(Asn) + L-Glutamate + Orthophosphate + ADP <=> L-Aspartyl-tRNA(Asn) + L-Glutamine + ATP + H2O (R04212, EC 6.3.5.6). Catalysed by aspartyl-tRNA(Asn)/glutamyl-tRNA(Gln) amidotransferase subunit A: H9K76_16275; aspartyl-tRNA(Asn)/glutamyl-tRNA(Gln) amidotransferase subunit B: gatB (H9K76_00580); aspartyl-tRNA(Asn)/glutamyl-tRNA(Gln) amidotransferase subunit C: gatC (H9K76_00590).
* Glutaminyl-tRNA => L-Glutamyl-tRNA(Gln). Glutaminyl-tRNA + L-Glutamate + Orthophosphate + ADP <=> L-Glutamyl-tRNA(Gln) + L-Glutamine + ATP + H2O (R03905, EC 6.3.5.7). Catalysed by aspartyl-tRNA(Asn)/glutamyl-tRNA(Gln) amidotransferase subunit A: H9K76_16275; aspartyl-tRNA(Asn)/glutamyl-tRNA(Gln) amidotransferase subunit B: gatB; aspartyl-tRNA(Asn)/glutamyl-tRNA(Gln) amidotransferase subunit C: gatC.
* Glycine => Glycyl-tRNA(Gly). ATP + Glycine + tRNA(Gly) <=> AMP + Diphosphate + Glycyl-tRNA(Gly) (R03654, EC 6.1.1.14). Catalysed by glycyl-tRNA synthetase alpha chain: glyQ (H9K76_02720).
* L-Histidine => L-Histidyl-tRNA(His). ATP + L-Histidine + tRNA(His) <=> AMP + Diphosphate + L-Histidyl-tRNA(His) (R03655, EC 6.1.1.21). Catalysed by histidyl-tRNA synthetase: hisS (H9K76_16715).
* L-Isoleucine => L-Isoleucyl-tRNA(Ile). ATP + L-Isoleucine + tRNA(Ile) <=> AMP + Diphosphate + L-Isoleucyl-tRNA(Ile) (R03656, EC 6.1.1.5). Catalysed by isoleucyl-tRNA synthetase: ileS (H9K76_04080).
* L-Lysine => L-Lysyl-tRNA. ATP + L-Lysine + tRNA(Lys) <=> AMP + Diphosphate + L-Lysyl-tRNA (R03658, EC 6.1.1.6). Catalysed by lysyl-tRNA synthetase, class II: lysS (H9K76_17380).
* L-Methionine => L-Methionyl-tRNA. ATP + L-Methionine + tRNA(Met) <=> AMP + Diphosphate + L-Methionyl-tRNA (R03659, EC 6.1.1.10). Catalysed by methionyl-tRNA synthetase: metG (H9K76_18590).
* L-Methionyl-tRNA + 10-Formyltetrahydrofolate <=> Tetrahydrofolate + N-Formylmethionyl-tRNA (R03940, EC 2.1.2.9). Catalysed by methionyl-tRNA formyltransferase: H9K76_21460.
* L-Phenylalanine => L-Phenylalanyl-tRNA(Phe). ATP + L-Phenylalanine + tRNA(Phe) <=> AMP + Diphosphate + L-Phenylalanyl-tRNA(Phe) (R03660, EC 6.1.1.20). Catalysed by phenylalanyl-tRNA synthetase alpha chain: pheS (H9K76_07665).
* L-Serine => L-Seryl-tRNA(Ser). ATP + L-Serine + tRNA(Ser) <=> AMP + Diphosphate + L-Seryl-tRNA(Ser) (R03662, EC 6.1.1.11). Catalysed by seryl-tRNA synthetase: serS (H9K76_18275).
* L-Threonine => L-Threonyl-tRNA(Thr). ATP + L-Threonine + tRNA(Thr) <=> AMP + Diphosphate + L-Threonyl-tRNA(Thr) (R03663, EC 6.1.1.3). Catalysed by threonyl-tRNA synthetase: thrS (H9K76_07645).
* L-Aspartate => L-Aspartyl-tRNA(Asp). tRNA(Asp) + L-Aspartate + ATP <=> L-Aspartyl-tRNA(Asp) + Diphosphate + AMP (R05577, EC 6.1.1.12). Catalysed by aspartyl-tRNA synthetase: aspS (H9K76_04965).
* L-Serine => L-Seryl-tRNA(Sec). ATP + L-Serine + tRNA(Sec) <=> AMP + Diphosphate + L-Seryl-tRNA(Sec) (R08218, EC 6.1.1.11). Catalysed by seryl-tRNA synthetase: serS.

Other genes on the map
* H9K76_12090: tRNA-Asn [K14220]
* H9K76_12105: tRNA-Asn [K14220]
* H9K76_15660: tRNA-His [K14226]
* H9K76_16650: tRNA-Ile [K14227]
* H9K76_20060: tRNA-Ile [K14227]
* H9K76_22785: tRNA-Ile [K14227]
